Transferases: transferring phosphorus-containing groups (EC 2.7) in the metabolic network rhea_LEIBR of Leishmania braziliensis

- pyruvate kinase: ADP + H(+) + phosphoenolpyruvate <=> ATP + pyruvate [generic compartment 1]. Genes: KPYK_LEIBR. EC 2.7.1.40
